Integrin signaling - Nicotiana sylvestris (wood tobacco)
KEGG pathway nsy04518
Organism: Nicotiana sylvestris (wood tobacco) (Eukaryotes > Plants > Eudicots > Nightshade family)
The steps and any description are KEGG's general ones. This genome's genes are matched to them by orthology.

## Interactions and regulation (reference wiring, genes placed by orthology)
* 104245839 [ILK] inhibits 104225019 [GSK3B] by phosphorylation.

## Genes
* 104245839: serine/threonine-protein kinase 12-like isoform X1 [K06272; EC 2.7.11.1]
* 104230985: rac-like GTP-binding protein ARAC7 [K04392]
* 104231197: rac-like GTP-binding protein 5 [K04392]
* 104233817: uncharacterized protein [K04392]
* 104234318: rac-like GTP-binding protein 3 [K04392]
* 104235027: rac-like GTP-binding protein 5 [K04392]
* 104237296: rac-like GTP-binding protein 5 [K04392]
* 104238286: rac-like GTP-binding protein RHO1 [K04392]
* 104240356: rac-like GTP-binding protein RHO1 [K04392]
* 104241336: rac-like GTP-binding protein RAC13 [K04392]
* 104243970: rac-like GTP-binding protein RHO1 [K04392]
* 104225019: shaggy-related protein kinase kappa [K03083; EC 2.7.11.26]
* 104242814: serine/threonine-protein kinase TOR isoform X3 [K07203; EC 2.7.11.1]
